Cardiac muscle contraction - Tauraco erythrolophus (red-crested turaco)
KEGG pathway teo04260
Organism: Tauraco erythrolophus (red-crested turaco) (Eukaryotes > Animals > Birds > other Neoaves)
Derived from the reference map by orthology, which does not show that the pathway is active here.
Class: Organismal Systems > Circulatory system

Contraction of the heart is a complex process initiated by the electrical excitation of cardiac myocytes (excitation-contraction coupling, ECC). In cardiac myocytes, Ca2+ influx induced by activation of voltage-dependent L-type Ca channels (DHP receptors) upon membrane depolarization triggers the release of Ca2+ via Ca2+ release channels (ryanodine receptors) of sarcoplasmic reticulum (SR) through a Ca2+ -induced Ca release (CICR) mechanism. Ca2+ ions released via the CICR mechanism diffuse through the cytosolic space to contractile proteins to bind to troponinC resulting in the release of inhibition induced by troponinI. The Ca2+ binding to troponinC thereby triggers the sliding of thin and thick filaments, that is, the activation of a crossbridge and subsequent cardiac force development and/or cell shortening. Recovery occurs as Ca2+ is pumped out of the cell by the Na+/Ca2+ exchanger (NCX) or is returned to the sarcoplasmic reticulum (SR) by sarco(endo)plasmic Ca2+ -ATPase (SERCA) pumps on the non-junctional region of the SR.

## Interactions and regulation (reference wiring, genes placed by orthology)
* The complex of TRDN + ASPH + RYR2 binds CASQ2.
* Calcium cation binds TNNC1.
* TNNC1 binds TNNT2.
* TNNT2 binds TPM1/TPM3/TPM4.
* TPM1/TPM3/TPM4 binds ACTC1/ACTG2.
* ACTC1/ACTG2 binds MYL2 group (MYL2, MYL3, MYL4, 104383163 [MYH6_7], 104375552 [MYL2]).
* Calcium cation dissociates from TNNC1.
* TNNT2 binds TNNC1.
* ACTC1/ACTG2 dissociates from MYL2 group.

## Genes
* COX7C (104369910): cytochrome c oxidase subunit 7c [K02272]
* UQCRC2 (104370118): ubiquinol-cytochrome c reductase core subunit 2 [K00415]
* COX6A1 (104370202): cytochrome c oxidase subunit 6a [K02266]
* TPM4 (104370338): tropomyosin 4 [K10375]
* ACTC1 (104370607): actin, alpha cardiac muscle 1 [K12314]
* ACTG2 (104370627): actin, gamma-enteric smooth muscle-like [K12314]
* COX5A (104371005): cytochrome c oxidase subunit 5a [K02264]
* TPM1 (104371060): tropomyosin alpha-3 chain-like isoform X1 [K10373]
* TNNC1 (104371070): troponin C, slow skeletal and cardiac muscles isoform X1 [K05865]
* UQCRH (104371383): ubiquinol-cytochrome c reductase subunit 6 [K00416]
* 104372067: sodium/calcium exchanger 3 [K05849]
* SLC8A1 (104372204): sodium/calcium exchanger 1 [K05849]
* ATP1B3 (104372833): sodium/potassium-transporting ATPase subunit beta-3 [K01540]
* CACNG5 (104372839): voltage-dependent calcium channel gamma-5 subunit [K04870]
* UQCRB (104373041): ubiquinol-cytochrome c reductase subunit 7 [K00417]
* ATP1B4 (104373060): protein ATP1B4 [K01540]
* MYL3 (104373238): myosin light chain 3 [K12749]
* CACNB4 (104374666): voltage-dependent calcium channel beta-4 [K04865]
* CASQ2 (104374824): calsequestrin 2 [K23445]
* CACNG2 (104375407): LOW QUALITY PROTEIN: voltage-dependent calcium channel gamma-2 subunit [K04867]
* ATP2A2 (104375551): sarcoplasmic/endoplasmic reticulum calcium ATPase 2 [K05853; EC 7.2.2.10]
* 104375552: myosin regulatory light chain 2 [K10351]
* MYL2 (104375943): myosin regulatory light chain 2 [K10351]
* CACNA2D3 (104376050): voltage-dependent calcium channel alpha-2/delta-3 [K04860]
* COX7A2 (104376174): cytochrome c oxidase subunit 7a [K02270]
* SLC9A1 (104376294): sodium/hydrogen exchanger 1 [K05742]
* TRDN (104376384): triadin [K23449]
* TRDN (104377037): triadin [K23449]
* TNNT2 (104377064): LOW QUALITY PROTEIN: troponin T, cardiac muscle [K12045]
* COX7B (104377263): cytochrome c oxidase subunit 7b [K02271]
* COX7A2L (104377604): cytochrome c oxidase subunit 7a [K02270]
* CACNG1 (104378050): voltage-dependent calcium channel gamma-1 subunit [K04866]
* CACNG4 (104378051): LOW QUALITY PROTEIN: voltage-dependent calcium channel gamma-4 subunit [K04869]
* UQCRFS1 (104378061): cytochrome b-c1 complex subunit Rieske, mitochondrial [K00411; EC 7.1.1.8]
* TPM3 (104378344): tropomyosin 3 [K09290]
* UQCRC1 (104378536): ubiquinol-cytochrome c reductase core subunit 1 [K00414]
* ATP1B1 (104378751): sodium/potassium-transporting ATPase subunit beta-1 [K01540]
* CACNA2D1 (104379136): voltage-dependent calcium channel subunit alpha-2/delta-1 [K04858]
* CACNA1D (104379566): voltage-dependent L-type calcium channel subunit alpha-1D [K04851]
* CACNA1S (104380113): voltage-dependent L-type calcium channel subunit alpha-1S [K04857]
* SLC9A6 (104380613): sodium/hydrogen exchanger 6 [K12041]
* MYL4 (104381160): myosin light chain 4 [K12750]
* COX4I1 (104381580): cytochrome c oxidase subunit 4 [K02263]
* RYR2 (104382102): ryanodine receptor 2 [K04962]
* 104383163: myosin heavy chain 6/7 [K17751]
* CACNB2 (104383219): voltage-dependent L-type calcium channel subunit beta-2 [K04863]
* SLC9A7 (104383973): sodium/hydrogen exchanger 7 [K12041]
* ATP1A1 (104384027): sodium/potassium-transporting ATPase subunit alpha-1 [K01539; EC 7.2.2.13]
* CACNG3 (104384118): voltage-dependent calcium channel gamma-3 subunit [K04868]
* COX6C (104384399): cytochrome c oxidase subunit 6c [K02268]
* ASPH (104384603): aspartyl/asparaginyl beta-hydroxylase [K00476; EC 1.14.11.16]

## Compounds on the reference map, across all species
Calcium cation; H+; Potassium cation; Sodium cation

## Related pathways
* Calcium signaling pathway
